L-methionine biosynthesis via salvage pathway in Desulfomicrobium norvegicum

Class: Amino-acid biosynthesis. Proteins placed by automatic annotation (unreviewed entries).

Sub-pathway: L-methionine from S-methyl-5-thio-alpha-D-ribose 1-phosphate
Step 1 of 6: S-methyl-5-thioribose-1-phosphate isomerase (EC 5.3.1.23). Genes: mtnA (SAMN05421830_11188, A0A8G2C4R1)
  5-(methylsulfanyl)-alpha-D-ribose 1-phosphate = 5-(methylsulfanyl)-D-ribulose 1-phosphate [RHEA:19989]
